A KEGG organism pathway
Organism: Magnolia sinica (Eukaryotes > Plants > other Core angiosperms > Magnolia family)
The steps and any description are KEGG's general ones. This genome's genes are matched to them by orthology.

[Reaction sequence 1]
Step 1: Palmitoyl-CoA => trans-Hexadec-2-enoyl-CoA. Palmitoyl-CoA + FAD <=> trans-Hexadec-2-enoyl-CoA + FADH2 (R01279, EC 1.3.3.6, 1.3.8.7). Catalysed by acyl-CoA oxidase: 131248230, 131223602, 131241107, 131242241; acyl-CoA dehydrogenase: 131224781.
Step 2: trans-Hexadec-2-enoyl-CoA <=> (S)-3-Hydroxyhexadecanoyl-CoA. (S)-3-Hydroxyhexadecanoyl-CoA <=> trans-Hexadec-2-enoyl-CoA + H2O (R04738, EC 4.2.1.17). Catalysed by enoyl-CoA hydratase: 131230333; enoyl-CoA hydratase/3-hydroxyacyl-CoA dehydrogenase: 131225562, 131225563, 131257096, 131231197.
Step 3: (S)-3-Hydroxyhexadecanoyl-CoA <=> 3-Oxopalmitoyl-CoA. (S)-3-Hydroxyhexadecanoyl-CoA + NAD+ <=> 3-Oxopalmitoyl-CoA + NADH + H+ (R04737, EC 1.1.1.211, 1.1.1.35). Catalysed by enoyl-CoA hydratase/3-hydroxyacyl-CoA dehydrogenase: 131225562, 131225563, 131257096, 131231197.
Step 4: 3-Oxopalmitoyl-CoA <=> Tetradecanoyl-CoA + Acetyl-CoA. Tetradecanoyl-CoA + Acetyl-CoA <=> CoA + 3-Oxopalmitoyl-CoA (R03991, EC 2.3.1.16). Catalysed by acetyl-CoA acyltransferase 1: 131240692, 131240693, 131245691, 131246961.
Step 5: Tetradecanoyl-CoA => trans-Tetradec-2-enoyl-CoA. Tetradecanoyl-CoA + FAD <=> trans-Tetradec-2-enoyl-CoA + FADH2 (R03990, EC 1.3.3.6, 1.3.8.7). Catalysed by acyl-CoA oxidase: 131248230, 131223602, 131241107, 131242241; acyl-CoA dehydrogenase: 131224781.
Step 6: trans-Tetradec-2-enoyl-CoA <=> (S)-3-Hydroxytetradecanoyl-CoA. (S)-3-Hydroxytetradecanoyl-CoA <=> trans-Tetradec-2-enoyl-CoA + H2O (R04740, EC 4.2.1.17). Catalysed by enoyl-CoA hydratase: 131230333; enoyl-CoA hydratase/3-hydroxyacyl-CoA dehydrogenase: 131225562, 131225563, 131257096, 131231197.
Step 7: (S)-3-Hydroxytetradecanoyl-CoA <=> 3-Oxotetradecanoyl-CoA. (S)-3-Hydroxytetradecanoyl-CoA + NAD+ <=> 3-Oxotetradecanoyl-CoA + NADH (R04739, EC 1.1.1.211, 1.1.1.35). Catalysed by enoyl-CoA hydratase/3-hydroxyacyl-CoA dehydrogenase: 131225562, 131225563, 131257096, 131231197.
Step 8: 3-Oxotetradecanoyl-CoA <=> Lauroyl-CoA + Acetyl-CoA. Lauroyl-CoA + Acetyl-CoA <=> CoA + 3-Oxotetradecanoyl-CoA (R03858, EC 2.3.1.16). Catalysed by acetyl-CoA acyltransferase 1: 131240692, 131240693, 131245691, 131246961.
Step 9: Lauroyl-CoA => 2-trans-Dodecenoyl-CoA. Lauroyl-CoA + FAD <=> 2-trans-Dodecenoyl-CoA + FADH2 (R03857, EC 1.3.3.6, 1.3.8.7). Catalysed by acyl-CoA oxidase: 131248230, 131223602, 131241107, 131242241; acyl-CoA dehydrogenase: 131224781.
Step 10: 2-trans-Dodecenoyl-CoA <=> (S)-3-Hydroxydodecanoyl-CoA. (S)-3-Hydroxydodecanoyl-CoA <=> 2-trans-Dodecenoyl-CoA + H2O (R04170, EC 4.2.1.17). Catalysed by enoyl-CoA hydratase: 131230333; enoyl-CoA hydratase/3-hydroxyacyl-CoA dehydrogenase: 131225562, 131225563, 131257096, 131231197.
Step 11: (S)-3-Hydroxydodecanoyl-CoA <=> 3-Oxododecanoyl-CoA. (S)-3-Hydroxydodecanoyl-CoA + NAD+ <=> 3-Oxododecanoyl-CoA + NADH + H+ (R04741, EC 1.1.1.211, 1.1.1.35). Catalysed by enoyl-CoA hydratase/3-hydroxyacyl-CoA dehydrogenase: 131225562, 131225563, 131257096, 131231197.
Step 12: 3-Oxododecanoyl-CoA <=> Decanoyl-CoA + Acetyl-CoA. Decanoyl-CoA + Acetyl-CoA <=> CoA + 3-Oxododecanoyl-CoA (R04742, EC 2.3.1.16). Catalysed by acetyl-CoA acyltransferase 1: 131240692, 131240693, 131245691, 131246961.
Step 13: Decanoyl-CoA => trans-Dec-2-enoyl-CoA. Decanoyl-CoA + FAD <=> trans-Dec-2-enoyl-CoA + FADH2 (R04754, EC 1.3.3.6, 1.3.8.7). Catalysed by acyl-CoA oxidase: 131248230, 131223602, 131241107, 131242241; acyl-CoA dehydrogenase: 131224781.
Step 14: trans-Dec-2-enoyl-CoA <=> (S)-Hydroxydecanoyl-CoA. (S)-Hydroxydecanoyl-CoA <=> trans-Dec-2-enoyl-CoA + H2O (R04744, EC 4.2.1.17). Catalysed by enoyl-CoA hydratase: 131230333; enoyl-CoA hydratase/3-hydroxyacyl-CoA dehydrogenase: 131225562, 131225563, 131257096, 131231197.
Step 15: (S)-Hydroxydecanoyl-CoA <=> 3-Oxodecanoyl-CoA. (S)-Hydroxydecanoyl-CoA + NAD+ <=> 3-Oxodecanoyl-CoA + NADH + H+ (R04743, EC 1.1.1.211, 1.1.1.35). Catalysed by enoyl-CoA hydratase/3-hydroxyacyl-CoA dehydrogenase: 131225562, 131225563, 131257096, 131231197.
Step 16: 3-Oxodecanoyl-CoA <=> Octanoyl-CoA + Acetyl-CoA. Octanoyl-CoA + Acetyl-CoA <=> CoA + 3-Oxodecanoyl-CoA (R03778, EC 2.3.1.16). Catalysed by acetyl-CoA acyltransferase 1: 131240692, 131240693, 131245691, 131246961.
Step 17: Octanoyl-CoA => trans-Oct-2-enoyl-CoA. Octanoyl-CoA + FAD <=> trans-Oct-2-enoyl-CoA + FADH2 (R03777, EC 1.3.3.6, 1.3.8.7). Catalysed by acyl-CoA oxidase: 131248230, 131223602, 131241107, 131242241; acyl-CoA dehydrogenase: 131224781.
Step 18: trans-Oct-2-enoyl-CoA <=> (S)-3-Hydroxyoctanoyl-CoA. (S)-3-Hydroxyoctanoyl-CoA <=> trans-Oct-2-enoyl-CoA + H2O (R04746, EC 4.2.1.17). Catalysed by enoyl-CoA hydratase: 131230333; enoyl-CoA hydratase/3-hydroxyacyl-CoA dehydrogenase: 131225562, 131225563, 131257096, 131231197.
Step 19: (S)-3-Hydroxyoctanoyl-CoA <=> 3-Oxooctanoyl-CoA. (S)-3-Hydroxyoctanoyl-CoA + NAD+ <=> 3-Oxooctanoyl-CoA + NADH + H+ (R04745, EC 1.1.1.211, 1.1.1.35). Catalysed by enoyl-CoA hydratase/3-hydroxyacyl-CoA dehydrogenase: 131225562, 131225563, 131257096, 131231197.
Step 20: 3-Oxooctanoyl-CoA <=> Hexanoyl-CoA + Acetyl-CoA. Hexanoyl-CoA + Acetyl-CoA <=> CoA + 3-Oxooctanoyl-CoA (R04747, EC 2.3.1.16). Catalysed by acetyl-CoA acyltransferase 1: 131240692, 131240693, 131245691, 131246961.
Step 21: Hexanoyl-CoA => trans-Hex-2-enoyl-CoA. Hexanoyl-CoA + FAD <=> trans-Hex-2-enoyl-CoA + FADH2 (R04751, EC 1.3.3.6, 1.3.8.7). Catalysed by acyl-CoA oxidase: 131248230, 131223602, 131241107, 131242241; acyl-CoA dehydrogenase: 131224781.
Step 22: trans-Hex-2-enoyl-CoA <=> (S)-Hydroxyhexanoyl-CoA. (S)-Hydroxyhexanoyl-CoA <=> trans-Hex-2-enoyl-CoA + H2O (R04749, EC 4.2.1.17). Catalysed by enoyl-CoA hydratase: 131230333; enoyl-CoA hydratase/3-hydroxyacyl-CoA dehydrogenase: 131225562, 131225563, 131257096, 131231197.
Step 23: (S)-Hydroxyhexanoyl-CoA <=> 3-Oxohexanoyl-CoA. (S)-Hydroxyhexanoyl-CoA + NAD+ <=> 3-Oxohexanoyl-CoA + NADH + H+ (R04748, EC 1.1.1.211, 1.1.1.35). Catalysed by enoyl-CoA hydratase/3-hydroxyacyl-CoA dehydrogenase: 131225562, 131225563, 131257096, 131231197.
Step 24: 3-Oxohexanoyl-CoA <=> Butanoyl-CoA + Acetyl-CoA. Acetyl-CoA + Butanoyl-CoA <=> CoA + 3-Oxohexanoyl-CoA (R01177, EC 2.3.1.16, 2.3.1.9). Catalysed by acetyl-CoA C-acetyltransferase: 131255811; acetyl-CoA acyltransferase 1: 131240692, 131240693, 131245691, 131246961.
Step 25: Butanoyl-CoA => Crotonoyl-CoA. Butanoyl-CoA + FAD <=> FADH2 + Crotonoyl-CoA (R01175, EC 1.3.3.6, 1.3.8.7). Catalysed by acyl-CoA oxidase: 131248230, 131223602, 131241107, 131242241; acyl-CoA dehydrogenase: 131224781.
Step 26: Crotonoyl-CoA <=> (S)-3-Hydroxybutanoyl-CoA. (S)-3-Hydroxybutanoyl-CoA <=> Crotonoyl-CoA + H2O (R03026, EC 4.2.1.17). Catalysed by enoyl-CoA hydratase: 131230333; enoyl-CoA hydratase/3-hydroxyacyl-CoA dehydrogenase: 131225562, 131225563, 131257096, 131231197.
Step 27: (S)-3-Hydroxybutanoyl-CoA <=> Acetoacetyl-CoA. (S)-3-Hydroxybutanoyl-CoA + NAD+ <=> Acetoacetyl-CoA + NADH + H+ (R01975, EC 1.1.1.35). Catalysed by enoyl-CoA hydratase/3-hydroxyacyl-CoA dehydrogenase: 131225562, 131225563, 131257096, 131231197.
Step 28: Acetoacetyl-CoA <=> Acetyl-CoA. 2 Acetyl-CoA <=> CoA + Acetoacetyl-CoA (R00238, EC 2.3.1.16, 2.3.1.9). Catalysed by acetyl-CoA C-acetyltransferase: 131255811; acetyl-CoA acyltransferase 1: 131240692, 131240693, 131245691, 131246961.

[Further reactions]
Hexadecanoic acid <=> Palmitoyl-CoA. ATP + Hexadecanoic acid + CoA <=> AMP + Palmitoyl-CoA + Diphosphate (R01280, EC 6.2.1.3). Catalysed by long-chain-fatty-acid---CoA ligase: 131249564, 131239626, 131226002, 131255843, 131241235, 131231716, 131231853, 131245157, 131218575, 131234392.
cis,cis-3,6-Dodecadienoyl-CoA <=> trans,cis-Lauro-2,6-dienoyl-CoA (R04756, EC 5.3.3.8). Catalysed by Delta3-Delta2-enoyl-CoA isomerase: 131256050, 131256539, 131228054, 131245415; Delta3-Delta2-enoyl-CoA isomerase: 131245414.
Primary alcohol <=> Aldehyde. Primary alcohol + NAD+ <=> Aldehyde + NADH + H+ (R00623, EC 1.1.1.1). Catalysed by alcohol dehydrogenase: 131236802, 131248636; S-(hydroxymethyl)glutathione dehydrogenase / alcohol dehydrogenase: 131242341, 131242342, 131232840, 131232841, 131232842, 131245764, 131234348; alcohol dehydrogenase class-P: 131236524, 131240703, 131240704, 131240811, 131218297.
Aldehyde <=> Fatty acid. Aldehyde + NAD+ + H2O <=> Fatty acid + NADH + H+ (R00631, EC 1.2.1.3). Catalysed by aldehyde dehydrogenase (NAD+): 131236621, 131251183, 131251188, 131224303, 131253442, 131255566, 131255571, 131227701, 131257948; aldehyde dehydrogenase family 7 member A1: 131251734.
Fatty acid => omega-Hydroxy fatty acid. Fatty acid + Oxygen + [Reduced NADPH---hemoprotein reductase] <=> omega-Hydroxy fatty acid + [Oxidized NADPH---hemoprotein reductase] + H2O (R01348, EC 1.14.14.80). Catalysed by long-chain fatty acid omega-monooxygenase: 131252607, 131243970; long-chain fatty acid omega-monooxygenase: 131225714.

This pathway is Fatty acid degradation - Magnolia sinica.
KEGG pathway msin00071
Class: Metabolism > Lipid metabolism

[Modules complete in this genome]
beta-Oxidation, acyl-CoA synthesis (M00086)
beta-Oxidation (M00087)
